# Predicted complex ARMCX4-DPAGT1-OLFML3
Organism: Homo sapiens
Complex Portal accession: CPX-18604

Components:
ARMCX4 (Armadillo repeat-containing X-linked protein 4, UniProt Q5H9R4)
DPAGT1 (UDP-N-acetylglucosamine--dolichyl-phosphate N-acetylglucosaminephosphotransferase, UniProt Q9H3H5)
OLFML3 (Olfactomedin-like protein 3, UniProt Q9NRN5)

hu.MAP: huMAP3_11583.1
Evidence: machine learning method evidence used in automatic assertion (ECO:0008004)